NAD(+) biosynthesis in Tenacibaculum gallaicum

Class: Cofactor biosynthesis. Proteins placed by automatic annotation (unreviewed entries).

Sub-pathway: quinolinate from L-kynurenine
Step 1 of 3: kynurenine 3-monooxygenase (EC 1.14.13.9). Genes: kmo (C7448_103312, A0A3E0I1H2)
  L-kynurenine + NADPH + O2 + H(+) = 3-hydroxy-L-kynurenine + NADP(+) + H2O [RHEA:20545]
Step 2 of 3: kynureninase (EC 3.7.1.3). Genes: kynU (C7448_103314, A0A3E0I1I3)
  3-hydroxy-L-kynurenine + H2O = 3-hydroxyanthranilate + L-alanine + H(+) [RHEA:25143]
  L-kynurenine + H2O = anthranilate + L-alanine + H(+) [RHEA:16813]
Step 3 of 3: 3-hydroxyanthranilate 3,4-dioxygenase (EC 1.13.11.6). Genes: nbaC (C7448_103300, A0A3E0I319)
  3-hydroxyanthranilate + O2 = (2Z,4Z)-2-amino-3-carboxymuconate 6-semialdehyde [RHEA:17953]

Sub-pathway: nicotinate D-ribonucleotide from quinolinate
Step 1 of 1: nicotinate-nucleotide diphosphorylase (carboxylating) (EC 2.4.2.19). Genes: C7448_1133 (A0A3E0HDU7)
  nicotinate beta-D-ribonucleotide + CO2 + diphosphate = quinolinate + 5-phospho-alpha-D-ribose 1-diphosphate + 2 H(+) [RHEA:12733]

Sub-pathway: deamido-NAD(+) from nicotinate D-ribonucleotide
Step 1 of 1: nicotinate-nucleotide adenylyltransferase (EC 2.7.7.18). Genes: nadD (C7448_101656, A0A3E0ICY9)
  nicotinate beta-D-ribonucleotide + ATP + H(+) = deamido-NAD(+) + diphosphate [RHEA:22860]

Sub-pathway: NAD(+) from deamido-NAD(+) (ammonia route)
Step 1 of 1: NAD(+) synthase (EC 6.3.1.5). Genes: C7448_101852 (A0A3E0IDK5)
  deamido-NAD(+) + NH4(+) + ATP = AMP + diphosphate + NAD(+) + H(+) [RHEA:21188]
